Regulon: LOC104216070 targets
Species: Nicotiana sylvestris
Database: PlantRegMap

Genes with the motif in their promoter (481):
LOC104210117, LOC104210311, LOC104210377, LOC104210387, LOC104210406, LOC104210419, LOC104210508, LOC104210516, LOC104210582, LOC104210603, LOC104210751, LOC104210788, LOC104210798, LOC104210899, LOC104210994, LOC104211067, LOC104211176, LOC104211225, LOC104211246, LOC104211346, LOC104211450, LOC104211491, LOC104211501, LOC104211607, LOC104211878,
LOC104211955, LOC104212041, LOC104212083, LOC104212136, LOC104212146, LOC104212165, LOC104212196, LOC104212281, LOC104212407, LOC104212488, LOC104212490, LOC104212577, LOC104212828, LOC104212838, LOC104212861, LOC104212864, LOC104212957, LOC104212967, LOC104213034, LOC104213036, LOC104213174, LOC104213316, LOC104213361, LOC104213373, LOC104213423,
LOC104213678, LOC104213752, LOC104213931, LOC104214021, LOC104214043, LOC104214065, LOC104214175, LOC104214308, LOC104214371, LOC104214424, LOC104214674, LOC104214834, LOC104214895, LOC104214911, LOC104215062, LOC104215112, LOC104215120, LOC104215196, LOC104215272, LOC104215354, LOC104215479, LOC104215658, LOC104215853, LOC104216043, LOC104216228,
LOC104216240, LOC104216285, LOC104216325, LOC104216339, LOC104216393, LOC104216640, LOC104216722, LOC104216764, LOC104216826, LOC104216994, LOC104216998, LOC104217001, LOC104217013, LOC104217108, LOC104217200, LOC104217385, LOC104217561, LOC104217681, LOC104217717, LOC104217868, LOC104217924, LOC104217955, LOC104218317, LOC104218342, LOC104218450,
LOC104218461, LOC104218544, LOC104218618, LOC104218720, LOC104218769, LOC104218831, LOC104218856, LOC104218870, LOC104218938, LOC104219022, LOC104219044, LOC104219204, LOC104219380, LOC104219435, LOC104219527, LOC104219602, LOC104219619, LOC104219642, LOC104219673, LOC104219720, LOC104219733, LOC104219864, LOC104219937, LOC104220012, LOC104220072,
LOC104220221, LOC104220291, LOC104220314, LOC104220426, LOC104220432, LOC104220438, LOC104220618, LOC104220653, LOC104220712, LOC104220744, LOC104220747, LOC104220814, LOC104221098, LOC104221124, LOC104221164, LOC104221176, LOC104221226, LOC104221253, LOC104221404, LOC104221661, LOC104221830, LOC104221888, LOC104221970, LOC104222097, LOC104222321,
LOC104222497, LOC104222614, LOC104222638, LOC104222687, LOC104222707, LOC104222710, LOC104222901, LOC104222905, LOC104222933, LOC104222999, LOC104223331, LOC104223440, LOC104223497, LOC104223560, LOC104223579, LOC104223621, LOC104224108, LOC104224133, LOC104224298, LOC104224326, LOC104224445, LOC104224512, LOC104224672, LOC104224787, LOC104224975,
LOC104225125, LOC104225155, LOC104225221, LOC104225292, LOC104225499, LOC104225542, LOC104225595, LOC104225689, LOC104225777, LOC104225800, LOC104225822, LOC104225834, LOC104225903, LOC104225917, LOC104226047, LOC104226123, LOC104226246, LOC104226299, LOC104226467, LOC104226520, LOC104226629, LOC104226850, LOC104226942, LOC104227043, LOC104227143,
LOC104227223, LOC104227231, LOC104227250, LOC104227387, LOC104227401, LOC104227530, LOC104227655, LOC104227857, LOC104228021, LOC104228035, LOC104228099, LOC104228243, LOC104228263, LOC104228354, LOC104228445, LOC104228517, LOC104228525, LOC104228532, LOC104228933, LOC104229003, LOC104229014, LOC104229090, LOC104229156, LOC104229408, LOC104229525,
LOC104229529, LOC104229606, LOC104229642, LOC104229708, LOC104229884, LOC104229980, LOC104230083, LOC104230085, LOC104230140, LOC104230153, LOC104230204, LOC104230251, LOC104230299, LOC104230317, LOC104230348, LOC104230430, LOC104230499, LOC104230514, LOC104230593, LOC104230608, LOC104230727, LOC104230865, LOC104230923, LOC104230970, LOC104230990,
LOC104231004, LOC104231168, LOC104231202, LOC104231309, LOC104231530, LOC104231531, LOC104231534, LOC104231674, LOC104231685, LOC104231899, LOC104231910, LOC104232074, LOC104232260, LOC104232278, LOC104232435, LOC104232441, LOC104232569, LOC104232636, LOC104232704, LOC104232732, LOC104232772, LOC104232793, LOC104232841, LOC104233027, LOC104233056,
LOC104233173, LOC104233349, LOC104233462, LOC104233648, LOC104233670, LOC104233750, LOC104233817, LOC104233825, LOC104234013, LOC104234114, LOC104234240, LOC104234273, LOC104234293, LOC104234331, LOC104234487, LOC104234542, LOC104234558, LOC104234582, LOC104234686, LOC104234769, LOC104234939, LOC104234984, LOC104235028, LOC104235361, LOC104235452,
LOC104235453, LOC104235566, LOC104235584, LOC104235663, LOC104235667, LOC104235831, LOC104235832, LOC104235855, LOC104236109, LOC104236131, LOC104236179, LOC104236180, LOC104236258, LOC104236397, LOC104236507, LOC104236530, LOC104236580, LOC104236712, LOC104236747, LOC104236945, LOC104236976, LOC104236984, LOC104237157, LOC104237205, LOC104237220,
LOC104237290, LOC104237359, LOC104237453, LOC104237492, LOC104237605, LOC104237629, LOC104237664, LOC104237862, LOC104237873, LOC104237947, LOC104238219, LOC104238234, LOC104238348, LOC104238541, LOC104238900, LOC104238901, LOC104238946, LOC104239144, LOC104239175, LOC104239352, LOC104239357, LOC104239358, LOC104239476, LOC104239485, LOC104239660,
LOC104239666, LOC104239670, LOC104239807, LOC104239829, LOC104240124, LOC104240201, LOC104240229, LOC104240346, LOC104240395, LOC104240426, LOC104240466, LOC104240512, LOC104240529, LOC104240547, LOC104240569, LOC104240755, LOC104240811, LOC104240846, LOC104240861, LOC104241078, LOC104241081, LOC104241108, LOC104241152, LOC104241219, LOC104241230,
LOC104241302, LOC104241469, LOC104241606, LOC104241688, LOC104241774, LOC104241808, LOC104241876, LOC104241935, LOC104242206, LOC104242315, LOC104242363, LOC104242389, LOC104242446, LOC104242469, LOC104242508, LOC104242541, LOC104242585, LOC104242589, LOC104242624, LOC104242688, LOC104242724, LOC104242731, LOC104242802, LOC104242859, LOC104242988,
LOC104243063, LOC104243249, LOC104243369, LOC104243373, LOC104243374, LOC104243676, LOC104243768, LOC104243919, LOC104243964, LOC104244294, LOC104244428, LOC104244488, LOC104244509, LOC104244556, LOC104244560, LOC104244627, LOC104244769, LOC104244798, LOC104244820, LOC104244996, LOC104245021, LOC104245022, LOC104245027, LOC104245049, LOC104245163,
LOC104245168, LOC104245414, LOC104245471, LOC104245517, LOC104245625, LOC104245691, LOC104245693, LOC104245819, LOC104245951, LOC104246347, LOC104246456, LOC104246529, LOC104246582, LOC104246755, LOC104246925, LOC104247027, LOC104247210, LOC104247212, LOC104247308, LOC104247468, LOC104247518, LOC104247621, LOC104247703, LOC104247714, LOC104247889,
LOC104247902, LOC104248019, LOC104248135, LOC104248361, LOC104248374, LOC104248381, LOC104248538, LOC104248569, LOC104248619, LOC104248657, LOC104248766, LOC104248801, LOC104248842, LOC104248915, LOC104249049, LOC104249155, LOC104249208, LOC104249219, LOC104249247, LOC104249321, LOC104249374, LOC104249498, LOC104249917, LOC104249967, LOC104250112,
LOC104250127, LOC104250154, TRNAD-GUC, TRNAG-UCC, TRNAQ-UUG, TRNAR-CCU
